Riboflavin biosynthesis in Klugiella xanthotipulae

Class: Cofactor biosynthesis. Proteins placed by automatic annotation (unreviewed entries).

Sub-pathway: 2-hydroxy-3-oxobutyl phosphate from D-ribulose 5-phosphate
Step 1 of 1: 3,4-dihydroxy-2-butanone-4-phosphate synthase (EC 4.1.99.12); GTP cyclohydrolase II (EC 3.5.4.25). Genes: ribB (FB466_1728, A0A543HYY0)
  D-ribulose 5-phosphate = (2S)-2-hydroxy-3-oxobutyl phosphate + formate + H(+) [RHEA:18457]
  GTP + 4 H2O = 2,5-diamino-6-hydroxy-4-(5-phosphoribosylamino)-pyrimidine + formate + 2 phosphate + 3 H(+) [RHEA:23704]

Sub-pathway: 5-amino-6-(D-ribitylamino)uracil from GTP
Step 2 of 4: diaminohydroxyphosphoribosylaminopyrimidine deaminase (EC 3.5.4.26); 5-amino-6-(5-phosphoribosylamino)uracil reductase (EC 1.1.1.193). Genes: FB466_1726 (A0A543HYP5)
  2,5-diamino-6-hydroxy-4-(5-phosphoribosylamino)-pyrimidine + H2O + H(+) = 5-amino-6-(5-phospho-D-ribosylamino)uracil + NH4(+) [RHEA:21868]
  5-amino-6-(5-phospho-D-ribitylamino)uracil + NADP(+) = 5-amino-6-(5-phospho-D-ribosylamino)uracil + NADPH + H(+) [RHEA:17845]

Sub-pathway: riboflavin from 2-hydroxy-3-oxobutyl phosphate and 5-amino-6-(D-ribitylamino)uracil
Step 1 of 2: 6,7-dimethyl-8-ribityllumazine synthase (EC 2.5.1.78). Genes: ribH (FB466_1729, A0A543HYP4)
  (2S)-2-hydroxy-3-oxobutyl phosphate + 5-amino-6-(D-ribitylamino)uracil = 6,7-dimethyl-8-(1-D-ribityl)lumazine + phosphate + 2 H2O + H(+) [RHEA:26152]
